Organism: Micromonospora haikouensis. Proteins placed by automatic annotation (unreviewed entries).

Sub-pathway: (S)-tetrahydrodipicolinate from L-aspartate
Step 1 of 4: aspartate kinase (EC 2.7.2.4). Genes: TK50_16805 (A0A0D0WUL5)
  L-aspartate + ATP = 4-phospho-L-aspartate + ADP [RHEA:23776]
Step 2 of 4: aspartate-semialdehyde dehydrogenase (EC 1.2.1.11). Genes: asd (TK50_16810, A0A0D0UV64), asd (TK50_21075, A0A0D0VRA5)
  L-aspartate 4-semialdehyde + phosphate + NADP(+) = 4-phospho-L-aspartate + NADPH + H(+) [RHEA:24284]
Step 3 of 4: 4-hydroxy-tetrahydrodipicolinate synthase (EC 4.3.3.7). Genes: dapA (TK50_09665, A0A0D0X3H7)
  L-aspartate 4-semialdehyde + pyruvate = (2S,4S)-4-hydroxy-2,3,4,5-tetrahydrodipicolinate + H2O + H(+) [RHEA:34171]
Step 4 of 4: 4-hydroxy-tetrahydrodipicolinate reductase (EC 1.17.1.8). Genes: dapB (TK50_09595, A0A0D0X7B4)
  (S)-2,3,4,5-tetrahydrodipicolinate + NAD(+) + H2O = (2S,4S)-4-hydroxy-2,3,4,5-tetrahydrodipicolinate + NADH + H(+) [RHEA:35323]
  (S)-2,3,4,5-tetrahydrodipicolinate + NADP(+) + H2O = (2S,4S)-4-hydroxy-2,3,4,5-tetrahydrodipicolinate + NADPH + H(+) [RHEA:35331]

Sub-pathway: LL-2,6-diaminopimelate from (S)-tetrahydrodipicolinate (succinylase route)
Step 1 of 3: 2,3,4,5-tetrahydropyridine-2,6-dicarboxylate N-succinyltransferase (EC 2.3.1.117). Genes: dapD (TK50_19815, A0A0D0VQT8)
  (S)-2,3,4,5-tetrahydrodipicolinate + succinyl-CoA + H2O = (S)-2-succinylamino-6-oxoheptanedioate + CoA [RHEA:17325]

Sub-pathway: DL-2,6-diaminopimelate from LL-2,6-diaminopimelate
Step 1 of 1: diaminopimelate epimerase (EC 5.1.1.7). Genes: dapF (TK50_09975, A0A0D0X3L5)
  (2S,6S)-2,6-diaminopimelate = meso-2,6-diaminopimelate [RHEA:15393]

Sub-pathway: L-lysine from DL-2,6-diaminopimelate
Step 1 of 1: diaminopimelate decarboxylase (EC 4.1.1.20). Genes: lysA (TK50_20530, A0A0D0WW56)
  meso-2,6-diaminopimelate + H(+) = L-lysine + CO2 [RHEA:15101]

Pathway: L-lysine biosynthesis via DAP pathway (amino-acid biosynthesis) in Micromonospora haikouensis.
